2126346.6 (emmamglass/ProbioticsAndWomensHealth): genome-scale metabolic model of Peterkaempfera bronchialis
File 2126346.6.sbml in the GitHub repository emmamglass/ProbioticsAndWomensHealth.

The model has 1642 reactions, 1787 metabolites and 1989 genes. Metabolites by compartment: cytosol 1744, extracellular 43.
The model file names no subsystems; reactions are grouped by the subsystem or pathway that their identifiers have in BiGG, VMH, KEGG or MetaCyc, so a group may be only a fragment of its pathway.

Subsystems (reactions, genes):
- Reactions with no subsystem: 126, 260
- Purine metabolism: 93, 166
- Pyrimidine metabolism: 73, 86
- Porphyrin and chlorophyll metabolism: 50, 70
- Exchange and demand reactions: 44, 0
- Fatty acid biosynthesis: 43, 61
- Transport: 38, 0
- Arginine and proline metabolism: 36, 79
- Glycine, serine and threonine metabolism: 35, 70
- Glycolysis / Gluconeogenesis: 34, 105
- Cysteine and methionine metabolism: 32, 39
- Biosynthesis of 12-, 14- and 16-membered macrolides: 29, 9
- Phenylalanine metabolism: 27, 83
- Tryptophan metabolism: 26, 34
- Alanine, aspartate and glutamate metabolism: 23, 55
- Valine, leucine and isoleucine degradation: 23, 83
- Ubiquinone and other terpenoid-quinone biosynthesis: 22, 56
- Glycerophospholipid metabolism: 22, 29
- Metabolism of xenobiotics by cytochrome P450: 22, 12
- Phenylalanine, tyrosine and tryptophan biosynthesis: 21, 44
- Nicotinate and nicotinamide metabolism: 21, 34
- Benzoate degradation: 21, 41
- Amino sugar and nucleotide sugar metabolism: 20, 37
- Pentose phosphate pathway: 20, 35
- Tyrosine metabolism: 20, 21
- Fatty acid elongation: 19, 25
- Histidine metabolism: 17, 35
- Folate biosynthesis: 17, 24
- Valine, leucine and isoleucine biosynthesis: 17, 12
- Starch and sucrose metabolism: 16, 43
- Terpenoid backbone biosynthesis: 16, 20
- Galactose metabolism: 15, 35
- Methane metabolism: 15, 35
- Pantothenate and CoA biosynthesis: 14, 23
- Drug metabolism - other enzymes: 14, 24
- Glutathione metabolism: 14, 26
- Fructose and mannose metabolism: 14, 30
- Glyoxylate and dicarboxylate metabolism: 13, 40
- Pyruvate metabolism: 13, 38
- Pentose and glucuronate interconversions: 13, 23
- Steroid hormone biosynthesis: 13, 3
- Lysine biosynthesis: 12, 36
- Citrate cycle (TCA cycle): 12, 26
- Riboflavin metabolism: 11, 21
- Fatty Acid Degradation: 11, 65
- Glycerolipid metabolism: 11, 30
- Chlorocyclohexane and chlorobenzene degradation: 11, 13
- Vitamin B6 metabolism: 10, 13
- Thiamine metabolism: 10, 12
- Carotenoid biosynthesis: 10, 7
- Lipopolysaccharide biosynthesis: 10, 8
- Ascorbate and aldarate metabolism: 10, 17
- Xylene degradation: 10, 6
- beta-Alanine metabolism: 9, 49
- Biosynthesis of type II polyketide products: 9, 7
- Chloroalkane and chloroalkene degradation: 9, 22
- Aminobenzoate degradation: 9, 17
- Phenylpropanoid biosynthesis: 8, 23
- Peptidoglycan biosynthesis: 8, 15
- Selenocompound metabolism: 8, 24
- Lysine degradation: 8, 10
- Streptomycin biosynthesis: 8, 31
- Limonene and pinene degradation: 8, 39
- Sulfur metabolism: 8, 29
- One carbon pool by folate: 8, 16
- Caffeine metabolism: 8, 1
- Drug metabolism - cytochrome P450: 8, 12
- Taurine and hypotaurine metabolism: 7, 11
- Biotin metabolism: 7, 11
- Geraniol degradation: 7, 17
- Polyketide sugar unit biosynthesis: 7, 9
- Fluorobenzoate degradation: 7, 7
- Arachidonic acid metabolism: 7, 4
- Cyanoamino acid metabolism: 6, 23
- Propanoate metabolism: 6, 15
- Inositol phosphate metabolism: 6, 11
- alpha-Linolenic acid metabolism: 6, 5
- Glucosinolate biosynthesis: 6, 1
- Butanoate metabolism: 6, 6
- Sesquiterpenoid and triterpenoid biosynthesis: 6, 5
- C5-Branched dibasic acid metabolism: 5, 9
- Biosynthesis of unsaturated fatty acids: 5, 24
- Penicillin and cephalosporin biosynthesis: 5, 10
- Sphingolipid metabolism: 5, 18
- Nitrogen metabolism: 5, 15
- Caprolactam degradation: 5, 21
- Biosynthesis of ansamycins: 5, 10
- Synthesis and degradation of ketone bodies: 5, 9
- Primary bile acid biosynthesis: 5, 6
- Steroid degradation: 4, 9
- Nitrotoluene degradation: 4, 6
- Novobiocin biosynthesis: 4, 3
- Phosphonate and phosphinate metabolism: 3, 5
- Tropane, piperidine and pyridine alkaloid biosynthesis: 3, 3
- Retinol metabolism: 3, 12
- fatty acid beta-oxidation II (peroxisome): 3, 24
- D-Alanine metabolism: 3, 11
- Toluene degradation: 3, 6
- Carbon fixation in photosynthetic organisms: 3, 10
- Tetracycline biosynthesis: 3, 4
- phytyl diphosphate biosynthesis: 3, 2
- D-Glutamine and D-glutamate metabolism: 3, 4
- Styrene degradation: 3, 5
- Butirosin and neomycin biosynthesis: 3, 6
- Biosynthesis of siderophore group nonribosomal peptides: 3, 3
- Puromycin biosynthesis: 3, 2
- Aminoacyl-tRNA biosynthesis: 2, 4
- molybdenum cofactor biosynthesis: 2, 9
- Biosynthesis of type II polyketide backbone: 2, 4
- flaviolin dimer and mompain biosynthesis: 2, 3
- Ether lipid metabolism: 2, 5
- Atrazine degradation: 2, 1
- Naphthalene degradation: 2, 7
- D-Arginine and D-ornithine metabolism: 2, 1
- capsaicin biosynthesis: 2, 0
- cyanate degradation: 1, 6
- enterobacterial common antigen biosynthesis: 1, 3
- lactose degradation II: 1, 6
- beta-alanine biosynthesis II: 1, 10
- superpathway of cytosolic glycolysis (plants), pyruvate dehydrogenase and TCA cycle: 1, 7
- N-Glycan biosynthesis: 1, 4
- methanol oxidation to carbon dioxide: 1, 2
- unsaturated, even numbered fatty acid beta-oxidation: 1, 11
- superpathway of seleno-compound metabolism: 1, 2
- Ethylbenzene degradation: 1, 4
- Lipoic acid metabolism: 1, 1
- phenazine-1-carboxylate biosynthesis: 1, 2
- pyruvate fermentation to acetate and lactate I: 1, 18
- citrate lyase activation: 1, 1
- sulfide oxidation III (persulfide dioxygenase): 1, 1
- Isoflavonoid biosynthesis: 1, 3
- acetyl-CoA fermentation to butanoate II: 1, 5
- Biosynthesis of vancomycin group antibiotics: 1, 1
- base-degraded thiamine salvage: 1, 1
- glycerol degradation V: 1, 4
- patulin biosynthesis: 1, 1
- Clavulanic acid biosynthesis: 1, 1
- rebeccamycin biosynthesis: 1, 1
- Polycyclic aromatic hydrocarbon degradation: 1, 1
- Glycosphingolipid biosynthesis - ganglio series: 1, 3
- ribose phosphorylation: 1, 1
- S-methyl-5'-thioadenosine degradation III: 1, 3
- mevalonate pathway II (archaea): 1, 0
- Monoterpenoid biosynthesis: 1, 0
- L-leucine degradation I: 1, 0
- iron reduction and absorption: 1, 0
- rubber biosynthesis: 1, 0
- superpathway of phospholipid biosynthesis I (bacteria): 1, 0
- L-lysine biosynthesis I: 1, 0
- poly(ribitol phosphate) wall teichoic acid biosynthesis I (B. subtilis): 1, 0
- L-methionine biosynthesis IV (archaea): 1, 0

Biomass reaction Biomass Reaction: 0.4 Protein biosynthesis + 0.15 RNA transcription + 0.05 DNA replication + 0.05 Lipid + 0.2 Cell Wall polymer + 0.2 Cofactor Pool + 20 H2O + 20 ATP => Biomass + 20 ADP + 20 Phosphate